Lipoprotein biosynthesis (N-acyl transfer) in Alishewanella jeotgali KCTC 22429

Class: Protein modification. Proteins placed by automatic annotation (unreviewed entries).

Member: apolipoprotein N-acyltransferase (EC 2.3.1.269). Genes: lnt (AJE_04440, H3ZC18)
  N-terminal S-1,2-diacyl-sn-glyceryl-L-cysteinyl-[lipoprotein] + a glycerophospholipid = N-acyl-S-1,2-diacyl-sn-glyceryl-L-cysteinyl-[lipoprotein] + a 2-acyl-sn-glycero-3-phospholipid + H(+) [RHEA:48228]
